Methionine biosynthesis in Carboxydothermus hydrogenoformans Z-2901

Genome GCF_000012865.1 (Clostridia); 5 of 10 orthologous groups present.

- ThrA, Homoserine dehydrogenase (COG0460; EC 1.1.1.3): CHY_RS08885 (WP_011344804.1, 430 aa)
  (1) L-homoserine + NAD(+) = L-aspartate 4-semialdehyde + NADH + H(+). (2) L-homoserine + NADP(+) = L-aspartate 4-semialdehyde + NADPH + H(+)
- MET2, Homoserine O-acetyltransferase (COG2021; EC 2.3.1.31): CHY_RS08845 (WP_011344795.1, 379 aa)
  L-homoserine + acetyl-CoA = O-acetyl-L-homoserine + CoA
- MET17, O-acetylhomoserine sulfhydrylase (COG2873; EC 2.5.1.49): CHY_RS08850 (WP_011344796.1, 421 aa), CHY_RS12370 (WP_011345540.1, 400 aa)
  O-acetyl-L-homoserine + methanethiol = L-methionine + acetate + H(+)
- MetH2, Methionine synthase I, cobalamin-binding domain (COG1410; EC 2.1.1.13): CHY_RS05705 (WP_011344141.1, 263 aa)
  (6S)-5-methyl-5,6,7,8-tetrahydrofolate + L-homocysteine = (6S)-5,6,7,8-tetrahydrofolate + L-methionine
- MetK, S-adenosylmethionine synthetase (COG0192; EC 2.5.1.6): CHY_RS00640 (WP_011343086.1, 396 aa)
  L-methionine + ATP + H2O = S-adenosyl-L-methionine + phosphate + diphosphate
Not found in this genome: MetA (COG1897), MetC (COG0626), MetE (COG0620), MetH1 (COG0646), MetK2 (COG1812)
